Fructose and mannose metabolism - Kineothrix sp. MB12-C1
KEGG pathway kib00051
Organism: Kineothrix sp. MB12-C1 (Prokaryotes > Bacteria > Clostridia > Kineothrix)
The steps and any description are KEGG's general ones. This genome's genes are matched to them by orthology.
Only part of this genome's gene assignments is listed here.
Class: Metabolism > Carbohydrate metabolism

GDP-D-Rha biosynthesis, GDP-Man => GDP-D-Rha (module M01018, complete in this genome):
(1) GDP-mannose => GDP-4-dehydro-6-deoxy-D-mannose. GDP-mannose <=> GDP-4-dehydro-6-deoxy-D-mannose + H2O (R00888, EC 4.2.1.47). Catalysed by GDPmannose 4,6-dehydratase: gmd (RBB56_12650).
(2) GDP-4-dehydro-6-deoxy-D-mannose <=> GDP-6-deoxy-D-mannose. GDP-6-deoxy-D-mannose + NAD+ <=> GDP-4-dehydro-6-deoxy-D-mannose + NADH + H+ (R03397, EC 1.1.1.281). Catalysed by GDP-4-dehydro-6-deoxy-D-mannose reductase: RBB56_12655, RBB56_12735. Alternatively: GDP-6-deoxy-D-mannose + NADP+ <=> GDP-4-dehydro-6-deoxy-D-mannose + NADPH + H+ (R03399, EC 1.1.1.281). Catalysed by GDP-4-dehydro-6-deoxy-D-mannose reductase: RBB56_12655, RBB56_12735.

Further reactions:
* D-Mannose 1-phosphate => GDP-mannose. GTP + D-Mannose 1-phosphate <=> Diphosphate + GDP-mannose (R00885, EC 2.7.7.13). Catalysed by mannose-1-phosphate guanylyltransferase: RBB56_12165, RBB56_12665.
* GDP-4-dehydro-6-deoxy-D-mannose => GDP-L-fucose. GDP-L-fucose + NADP+ <=> GDP-4-dehydro-6-deoxy-D-mannose + NADPH + H+ (R05692, EC 1.1.1.271). Catalysed by GDP-L-fucose synthase: RBB56_12160.
* D-Fructose => D-Fructose 6-phosphate. ATP + D-Fructose <=> ADP + D-Fructose 6-phosphate (R00760, EC 2.7.1.4). Catalysed by fructokinase: RBB56_09455.
* D-Fructose 6-phosphate => D-Fructose 1,6-bisphosphate. ATP + D-Fructose 6-phosphate <=> ADP + D-Fructose 1,6-bisphosphate (R00756, EC 2.7.1.11). Catalysed by 6-phosphofructokinase 1: pfkA (RBB56_06745); ATP-dependent phosphofructokinase / diphosphate-dependent phosphofructokinase: RBB56_04930, RBB56_08085.
* D-Fructose 1,6-bisphosphate => D-Fructose 6-phosphate. D-Fructose 1,6-bisphosphate + H2O <=> D-Fructose 6-phosphate + Orthophosphate (R00762, EC 3.1.3.11). Catalysed by fructose-1,6-bisphosphatase III: RBB56_02120.
* D-Fructose 6-phosphate <=> D-Fructose 1,6-bisphosphate. Diphosphate + D-Fructose 6-phosphate <=> Orthophosphate + D-Fructose 1,6-bisphosphate (R00764, EC 2.7.1.90). Catalysed by ATP-dependent phosphofructokinase / diphosphate-dependent phosphofructokinase: RBB56_04930, RBB56_08085.
* D-Fructose 1,6-bisphosphate <=> D-Glyceraldehyde 3-phosphate. D-Fructose 1,6-bisphosphate <=> Glycerone phosphate + D-Glyceraldehyde 3-phosphate (R01068, EC 4.1.2.13). Catalysed by fructose-bisphosphate aldolase, class II: RBB56_03755, RBB56_06315, fba (RBB56_11565).
* D-Glyceraldehyde 3-phosphate <=> Glycerone phosphate (R01015, EC 5.3.1.1). Catalysed by triosephosphate isomerase (TIM): tpiA (RBB56_00995).
* D-Fructose 1-phosphate <=> Glycerone phosphate + D-Glyceraldehyde (R02568, EC 4.1.2.13). Catalysed by fructose-bisphosphate aldolase, class II: RBB56_03755, RBB56_06315, fba.
* D-Fructose 1-phosphate => D-Fructose 1,6-bisphosphate. ATP + D-Fructose 1-phosphate <=> ADP + D-Fructose 1,6-bisphosphate (R13203, EC 2.7.1.56). Catalysed by 1-phosphofructokinase: pfkB (RBB56_06490).
* L-Fuculose 1-phosphate => (S)-Lactaldehyde + Glycerone phosphate. L-Fuculose 1-phosphate <=> Glycerone phosphate + (S)-Lactaldehyde (R02262, EC 4.1.2.17). Catalysed by L-fuculose-phosphate aldolase: RBB56_05590.
* D-Allose 6-phosphate <=> D-Allulose 6-phosphate (R09030, EC 5.3.1.6). Catalysed by ribose 5-phosphate isomerase B: rpiB (RBB56_07650).

Modules complete in this genome:
* GDP-L-Fuc biosynthesis, GDP-Man => GDP-L-Fuc (M01016)
* GDP-D-Rha biosynthesis, GDP-Man => GDP-D-Rha (M01018)
